Organism: Phaeobacter gallaeciensis. Proteins placed by automatic annotation (unreviewed entries).

Sub-pathway: L-seryl-tRNA(Sec) from L-serine and tRNA(Sec)
Step 1 of 1: serine--tRNA ligase (EC 6.1.1.11). Genes: serS (JL2886_00404, A0A1B0ZMD8)
  tRNA(Sec) + L-serine + ATP = L-seryl-tRNA(Sec) + AMP + diphosphate + H(+) [RHEA:42580]
  tRNA(Ser) + L-serine + ATP = L-seryl-tRNA(Ser) + AMP + diphosphate + H(+) [RHEA:12292]

Pathway: selenocysteinyl-tRNA(Sec) biosynthesis (aminoacyl-trna biosynthesis) in Phaeobacter gallaeciensis.
